Glycerol degradation via glycerol kinase pathway in Flagellimonas eckloniae

Class: Polyol metabolism. Proteins placed by automatic annotation (unreviewed entries).

Sub-pathway: sn-glycerol 3-phosphate from glycerol
Step 1 of 1: glycerol kinase (EC 2.7.1.30). Genes: glpK (AAY42_14765, A0A0Q1C1D1)
  glycerol + ATP = sn-glycerol 3-phosphate + ADP + H(+) [RHEA:21644]
